5-phospho-alpha-D-ribose 1-diphosphate biosynthesis in Allokutzneria albata

Class: Metabolic intermediate biosynthesis. Proteins placed by automatic annotation (unreviewed entries).

Sub-pathway: 5-phospho-alpha-D-ribose 1-diphosphate from D-ribose 5-phosphate (route I)
Step 1 of 1: ribose-phosphate diphosphokinase (EC 2.7.6.1). Genes: prs (SAMN04489726_5013, A0A1G9YTS6)
  D-ribose 5-phosphate + ATP = 5-phospho-alpha-D-ribose 1-diphosphate + AMP + H(+) [RHEA:15609]
